Organism: Desulfosporosinus fructosivorans. Proteins placed by automatic annotation (unreviewed entries).

Sub-pathway: L-cysteine from L-serine
Step 1 of 2: serine O-acetyltransferase (EC 2.3.1.30). Genes: cysE (E4K67_22970, A0A4Z0R1V6)
  L-serine + acetyl-CoA = O-acetyl-L-serine + CoA [RHEA:24560]
Step 2 of 2: cysteine synthase (EC 2.5.1.47). Genes: cysK (E4K67_14400, A0A4Z0R507)
  O-acetyl-L-serine + hydrogen sulfide = L-cysteine + acetate [RHEA:14829]

Pathway: L-cysteine biosynthesis (amino-acid biosynthesis) in Desulfosporosinus fructosivorans.
